Organism: Triticum aestivum
Source: MapMan bin assignment (PLAZA 5.0)

Component (6):
LOC123188919, LOC123096716, LOC778399, LOC123053005, LOC123045174, LOC123091732

Glutaminase component (5):
- LOC123084744 (probable pyridoxal 5'-phosphate synthase subunit PDX2)
- LOC123093346 (probable pyridoxal 5'-phosphate synthase subunit PDX2)
- LOC123100318 (probable pyridoxal 5'-phosphate synthase subunit PDX2)
- LOC123131982 (probable pyridoxal 5'-phosphate synthase subunit PDX2)
- LOC123136058 (probable pyridoxal 5'-phosphate synthase subunit PDX2)

MapMan bin: Coenzyme metabolism > pyridoxalphosphate biosynthesis > pyridoxal 5'-phosphate synthase complex
Identifier: 7.7.1
Parent bin: Coenzyme metabolism > pyridoxalphosphate biosynthesis
Child terms with annotated genes: Coenzyme metabolism > pyridoxalphosphate biosynthesis > pyridoxal 5'-phosphate synthase complex > synthase component (6); Coenzyme metabolism > pyridoxalphosphate biosynthesis > pyridoxal 5'-phosphate synthase complex > glutaminase component (5)
